# Predicted complex EFR3A-ERICH5-RAET1L-ZDHHC23
Organism: Homo sapiens
Complex Portal accession: CPX-18723

Components:
- EFR3A (Protein EFR3 homolog A, UniProt Q14156)
- RAET1L (UL16-binding protein 6, UniProt Q5VY80)
- ERICH5 (Glutamate-rich protein 5, UniProt Q6P6B1)
- ZDHHC23 (Palmitoyltransferase ZDHHC23, UniProt Q8IYP9)

hu.MAP: huMAP3_02059.1
Evidence: machine learning method evidence used in automatic assertion (ECO:0008004)